Organism: Panicum virgatum
Source: PlantRegMap (part 2 of 3)

Genes with the motif in their promoter, continued:
Pavir.3NG287400, Pavir.3NG291700, Pavir.3NG292300, Pavir.3NG295900, Pavir.3NG296900, Pavir.3NG298300, Pavir.3NG300700, Pavir.3NG301000, Pavir.3NG301500, Pavir.3NG305400, Pavir.3NG307700, Pavir.3NG307900, Pavir.3NG317500, Pavir.3NG318700, Pavir.3NG324700, Pavir.4KG005800, Pavir.4KG006700, Pavir.4KG010400, Pavir.4KG011200, Pavir.4KG012200, Pavir.4KG014800, Pavir.4KG015000, Pavir.4KG015400, Pavir.4KG017700, Pavir.4KG020000,
Pavir.4KG021500, Pavir.4KG021600, Pavir.4KG022700, Pavir.4KG024700, Pavir.4KG025300, Pavir.4KG027900, Pavir.4KG028000, Pavir.4KG032300, Pavir.4KG035800, Pavir.4KG036800, Pavir.4KG037400, Pavir.4KG037500, Pavir.4KG037900, Pavir.4KG039200, Pavir.4KG039800, Pavir.4KG048900, Pavir.4KG049100, Pavir.4KG049400, Pavir.4KG049700, Pavir.4KG050200, Pavir.4KG055000, Pavir.4KG055500, Pavir.4KG056700, Pavir.4KG058300, Pavir.4KG058400,
Pavir.4KG058700, Pavir.4KG067900, Pavir.4KG068100, Pavir.4KG068200, Pavir.4KG075200, Pavir.4KG081100, Pavir.4KG083100, Pavir.4KG089000, Pavir.4KG099000, Pavir.4KG104300, Pavir.4KG106200, Pavir.4KG107900, Pavir.4KG110400, Pavir.4KG117100, Pavir.4KG117200, Pavir.4KG118600, Pavir.4KG122600, Pavir.4KG122700, Pavir.4KG125800, Pavir.4KG128300, Pavir.4KG130300, Pavir.4KG131300, Pavir.4KG135100, Pavir.4KG137100, Pavir.4KG139600,
Pavir.4KG140300, Pavir.4KG144500, Pavir.4KG145700, Pavir.4KG146200, Pavir.4KG152200, Pavir.4KG158200, Pavir.4KG160100, Pavir.4KG161700, Pavir.4KG161800, Pavir.4KG164300, Pavir.4KG164600, Pavir.4KG168700, Pavir.4KG169100, Pavir.4KG170200, Pavir.4KG172300, Pavir.4KG173200, Pavir.4KG173500, Pavir.4KG174700, Pavir.4KG178800, Pavir.4KG180800, Pavir.4KG181400, Pavir.4KG184100, Pavir.4KG186100, Pavir.4KG188600, Pavir.4KG190100,
Pavir.4KG190600, Pavir.4KG195100, Pavir.4KG201300, Pavir.4KG202800, Pavir.4KG204400, Pavir.4KG204900, Pavir.4KG210800, Pavir.4KG212500, Pavir.4KG214200, Pavir.4KG216500, Pavir.4KG216800, Pavir.4KG218100, Pavir.4KG218300, Pavir.4KG219600, Pavir.4KG221700, Pavir.4KG223800, Pavir.4KG227900, Pavir.4KG232300, Pavir.4KG238400, Pavir.4KG239000, Pavir.4KG240100, Pavir.4KG249300, Pavir.4KG251000, Pavir.4KG252900, Pavir.4KG256300,
Pavir.4KG258200, Pavir.4KG258300, Pavir.4KG258800, Pavir.4KG269200, Pavir.4KG272900, Pavir.4KG273900, Pavir.4KG274500, Pavir.4KG275500, Pavir.4KG281400, Pavir.4KG284800, Pavir.4KG288600, Pavir.4KG289200, Pavir.4KG290400, Pavir.4KG290900, Pavir.4KG291200, Pavir.4KG294500, Pavir.4KG294600, Pavir.4KG295600, Pavir.4KG297400, Pavir.4KG297800, Pavir.4KG300000, Pavir.4KG300200, Pavir.4KG300900, Pavir.4KG302100, Pavir.4KG302400,
Pavir.4KG303700, Pavir.4KG303800, Pavir.4KG306100, Pavir.4KG307300, Pavir.4KG308500, Pavir.4KG308600, Pavir.4KG310700, Pavir.4KG315000, Pavir.4KG318900, Pavir.4KG319500, Pavir.4KG320500, Pavir.4KG332600, Pavir.4KG334400, Pavir.4KG335400, Pavir.4KG340600, Pavir.4KG347400, Pavir.4KG348600, Pavir.4KG350600, Pavir.4KG351400, Pavir.4KG351900, Pavir.4KG354000, Pavir.4KG354800, Pavir.4KG356000, Pavir.4KG356400, Pavir.4KG356900,
Pavir.4KG363900, Pavir.4KG370100, Pavir.4KG371900, Pavir.4KG372100, Pavir.4KG373300, Pavir.4KG373400, Pavir.4KG374300, Pavir.4KG376300, Pavir.4KG378700, Pavir.4KG386600, Pavir.4KG386700, Pavir.4KG387800, Pavir.4KG387900, Pavir.4KG389000, Pavir.4KG394300, Pavir.4KG395900, Pavir.4KG398700, Pavir.4KG400900, Pavir.4KG405200, Pavir.4KG409200, Pavir.4KG409600, Pavir.4NG006900, Pavir.4NG008900, Pavir.4NG010600, Pavir.4NG010800,
Pavir.4NG018100, Pavir.4NG018500, Pavir.4NG018900, Pavir.4NG019800, Pavir.4NG021800, Pavir.4NG025600, Pavir.4NG028100, Pavir.4NG030100, Pavir.4NG031400, Pavir.4NG031500, Pavir.4NG037100, Pavir.4NG040400, Pavir.4NG041100, Pavir.4NG042400, Pavir.4NG042600, Pavir.4NG047000, Pavir.4NG049800, Pavir.4NG050400, Pavir.4NG051600, Pavir.4NG052200, Pavir.4NG052800, Pavir.4NG053400, Pavir.4NG053700, Pavir.4NG053900, Pavir.4NG054000,
Pavir.4NG054900, Pavir.4NG056700, Pavir.4NG057200, Pavir.4NG057700, Pavir.4NG062300, Pavir.4NG064600, Pavir.4NG065100, Pavir.4NG069100, Pavir.4NG069600, Pavir.4NG081500, Pavir.4NG083400, Pavir.4NG084200, Pavir.4NG084300, Pavir.4NG085300, Pavir.4NG088700, Pavir.4NG089400, Pavir.4NG090800, Pavir.4NG091200, Pavir.4NG091300, Pavir.4NG092300, Pavir.4NG094300, Pavir.4NG096300, Pavir.4NG097600, Pavir.4NG098600, Pavir.4NG099100,
Pavir.4NG107300, Pavir.4NG112500, Pavir.4NG112600, Pavir.4NG117900, Pavir.4NG127900, Pavir.4NG128700, Pavir.4NG130000, Pavir.4NG135900, Pavir.4NG139800, Pavir.4NG142500, Pavir.4NG143400, Pavir.4NG143800, Pavir.4NG145500, Pavir.4NG146200, Pavir.4NG146600, Pavir.4NG147800, Pavir.4NG150500, Pavir.4NG161700, Pavir.4NG164900, Pavir.4NG166300, Pavir.4NG168400, Pavir.4NG169000, Pavir.4NG171300, Pavir.4NG172000, Pavir.4NG173900,
Pavir.4NG182300, Pavir.4NG185500, Pavir.4NG185600, Pavir.4NG185800, Pavir.4NG190300, Pavir.4NG192700, Pavir.4NG195700, Pavir.4NG196100, Pavir.4NG199000, Pavir.4NG199100, Pavir.4NG199200, Pavir.4NG200000, Pavir.4NG202400, Pavir.4NG203100, Pavir.4NG203800, Pavir.4NG204400, Pavir.4NG208000, Pavir.4NG209400, Pavir.4NG209600, Pavir.4NG210700, Pavir.4NG215500, Pavir.4NG217200, Pavir.4NG221200, Pavir.4NG229200, Pavir.4NG234000,
Pavir.4NG234200, Pavir.4NG234300, Pavir.4NG241800, Pavir.4NG243400, Pavir.4NG243700, Pavir.4NG248200, Pavir.4NG249000, Pavir.4NG249900, Pavir.4NG251600, Pavir.4NG256700, Pavir.4NG258200, Pavir.4NG262100, Pavir.4NG263000, Pavir.4NG263700, Pavir.4NG267900, Pavir.4NG270200, Pavir.4NG270400, Pavir.4NG271800, Pavir.4NG271900, Pavir.4NG274100, Pavir.4NG274400, Pavir.4NG278800, Pavir.4NG284600, Pavir.4NG289400, Pavir.4NG294000,
Pavir.4NG295000, Pavir.4NG296600, Pavir.4NG297300, Pavir.4NG299100, Pavir.4NG299200, Pavir.4NG306700, Pavir.4NG314300, Pavir.4NG315600, Pavir.4NG315700, Pavir.4NG318200, Pavir.4NG329100, Pavir.4NG331200, Pavir.4NG332400, Pavir.4NG335900, Pavir.4NG337300, Pavir.4NG338700, Pavir.4NG340400, Pavir.4NG343100, Pavir.4NG344200, Pavir.4NG344300, Pavir.5KG005300, Pavir.5KG005900, Pavir.5KG006100, Pavir.5KG009900, Pavir.5KG012100,
Pavir.5KG014300, Pavir.5KG014500, Pavir.5KG014700, Pavir.5KG016100, Pavir.5KG017400, Pavir.5KG019400, Pavir.5KG020400, Pavir.5KG020800, Pavir.5KG029200, Pavir.5KG031300, Pavir.5KG034500, Pavir.5KG035000, Pavir.5KG035300, Pavir.5KG038200, Pavir.5KG039500, Pavir.5KG040500, Pavir.5KG045600, Pavir.5KG046500, Pavir.5KG046600, Pavir.5KG047700, Pavir.5KG049700, Pavir.5KG049800, Pavir.5KG051800, Pavir.5KG052200, Pavir.5KG053100,
Pavir.5KG055800, Pavir.5KG056600, Pavir.5KG057300, Pavir.5KG059200, Pavir.5KG063200, Pavir.5KG066100, Pavir.5KG066200, Pavir.5KG066700, Pavir.5KG067300, Pavir.5KG068200, Pavir.5KG071000, Pavir.5KG072700, Pavir.5KG076400, Pavir.5KG083900, Pavir.5KG091200, Pavir.5KG092500, Pavir.5KG093200, Pavir.5KG095200, Pavir.5KG095700, Pavir.5KG100500, Pavir.5KG101700, Pavir.5KG101900, Pavir.5KG108400, Pavir.5KG111100, Pavir.5KG111900,
Pavir.5KG117600, Pavir.5KG120000, Pavir.5KG120600, Pavir.5KG120700, Pavir.5KG122600, Pavir.5KG122900, Pavir.5KG131200, Pavir.5KG132600, Pavir.5KG134000, Pavir.5KG137100, Pavir.5KG138600, Pavir.5KG141900, Pavir.5KG142300, Pavir.5KG143800, Pavir.5KG144900, Pavir.5KG149900, Pavir.5KG150100, Pavir.5KG152200, Pavir.5KG152500, Pavir.5KG153200, Pavir.5KG155800, Pavir.5KG156000, Pavir.5KG156200, Pavir.5KG156700, Pavir.5KG160200,
Pavir.5KG162700, Pavir.5KG163900, Pavir.5KG167000, Pavir.5KG173100, Pavir.5KG174200, Pavir.5KG175200, Pavir.5KG176000, Pavir.5KG176700, Pavir.5KG177700, Pavir.5KG182700, Pavir.5KG183100, Pavir.5KG183600, Pavir.5KG192300, Pavir.5KG193100, Pavir.5KG194700, Pavir.5KG195600, Pavir.5KG197800, Pavir.5KG198600, Pavir.5KG204800, Pavir.5KG207100, Pavir.5KG208700, Pavir.5KG208800, Pavir.5KG210700, Pavir.5KG211200, Pavir.5KG213200,
Pavir.5KG216600, Pavir.5KG216800, Pavir.5KG218000, Pavir.5KG219300, Pavir.5KG219500, Pavir.5KG219800, Pavir.5KG222400, Pavir.5KG222700, Pavir.5KG223100, Pavir.5KG225300, Pavir.5KG229500, Pavir.5KG232800, Pavir.5KG236600, Pavir.5KG239800, Pavir.5KG243400, Pavir.5KG244800, Pavir.5KG244900, Pavir.5KG245600, Pavir.5KG247300, Pavir.5KG250500, Pavir.5KG251800, Pavir.5KG259500, Pavir.5KG260500, Pavir.5KG263100, Pavir.5KG266700,
Pavir.5KG268400, Pavir.5KG270200, Pavir.5KG273000, Pavir.5KG277900, Pavir.5KG281400, Pavir.5KG281800, Pavir.5KG282600, Pavir.5KG285800, Pavir.5KG287500, Pavir.5KG288000, Pavir.5KG288500, Pavir.5KG289300, Pavir.5KG289900, Pavir.5KG290000, Pavir.5KG291800, Pavir.5KG292300, Pavir.5KG292400, Pavir.5KG295600, Pavir.5KG309200, Pavir.5KG312000, Pavir.5KG312900, Pavir.5KG316500, Pavir.5KG317300, Pavir.5KG319600, Pavir.5KG327500,
Pavir.5KG329900, Pavir.5KG333300, Pavir.5KG342200, Pavir.5KG346200, Pavir.5KG346400, Pavir.5KG347100, Pavir.5KG350000, Pavir.5KG358400, Pavir.5KG359500, Pavir.5KG361700, Pavir.5KG363600, Pavir.5KG364800, Pavir.5KG365400, Pavir.5KG368200, Pavir.5KG368900, Pavir.5KG370100, Pavir.5KG372200, Pavir.5KG372600, Pavir.5KG373000, Pavir.5KG373700, Pavir.5KG381000, Pavir.5KG384900, Pavir.5KG387200, Pavir.5KG394000, Pavir.5KG395600,
Pavir.5KG397100, Pavir.5KG398200, Pavir.5KG399100, Pavir.5KG399900, Pavir.5KG409200, Pavir.5KG409400, Pavir.5KG409500, Pavir.5KG409600, Pavir.5KG412000, Pavir.5KG412100, Pavir.5KG412400, Pavir.5KG417200, Pavir.5KG417300, Pavir.5KG417800, Pavir.5KG418500, Pavir.5KG418900, Pavir.5KG420400, Pavir.5KG421500, Pavir.5KG424000, Pavir.5KG425600, Pavir.5KG430200, Pavir.5KG431600, Pavir.5KG431700, Pavir.5KG433300, Pavir.5KG434400,
Pavir.5KG437500, Pavir.5KG438300, Pavir.5KG441700, Pavir.5KG441900, Pavir.5KG447500, Pavir.5KG447600, Pavir.5KG448200, Pavir.5KG448500, Pavir.5KG449500, Pavir.5KG450100, Pavir.5KG450700, Pavir.5KG453100, Pavir.5KG453700, Pavir.5KG455800, Pavir.5KG462000, Pavir.5KG462500, Pavir.5KG466400, Pavir.5KG469000, Pavir.5KG469700, Pavir.5KG471800, Pavir.5KG474400, Pavir.5KG476800, Pavir.5KG477200, Pavir.5KG478200, Pavir.5KG478300,
Pavir.5KG481500, Pavir.5KG482700, Pavir.5KG483700, Pavir.5KG483800, Pavir.5KG484300, Pavir.5KG485600, Pavir.5KG486100, Pavir.5KG491100, Pavir.5KG492200, Pavir.5KG493000, Pavir.5KG493300, Pavir.5KG493900, Pavir.5KG494700, Pavir.5KG496200, Pavir.5KG499300, Pavir.5KG499500, Pavir.5KG501800, Pavir.5KG501900, Pavir.5KG504900, Pavir.5KG505000, Pavir.5KG506300, Pavir.5KG507400, Pavir.5KG508500, Pavir.5KG510400, Pavir.5KG511700,
Pavir.5KG511900, Pavir.5KG513700, Pavir.5KG518100, Pavir.5KG519500, Pavir.5KG522100, Pavir.5KG523000, Pavir.5KG524000, Pavir.5KG524100, Pavir.5KG524400, Pavir.5KG524500, Pavir.5KG529400, Pavir.5KG531100, Pavir.5KG532100, Pavir.5KG532200, Pavir.5KG533200, Pavir.5KG537100, Pavir.5KG539900, Pavir.5KG542800, Pavir.5KG545600, Pavir.5KG547900, Pavir.5KG550800, Pavir.5KG561800, Pavir.5KG565800, Pavir.5KG567900, Pavir.5KG575700,
Pavir.5KG578200, Pavir.5KG580200, Pavir.5KG585100, Pavir.5KG591900, Pavir.5KG595100, Pavir.5KG598100, Pavir.5KG599700, Pavir.5KG601400, Pavir.5KG601500, Pavir.5KG602300, Pavir.5KG604300, Pavir.5KG604400, Pavir.5KG606500, Pavir.5KG611700, Pavir.5KG612100, Pavir.5KG616000, Pavir.5KG616400, Pavir.5KG620000, Pavir.5KG621800, Pavir.5KG625000, Pavir.5KG627000, Pavir.5KG629200, Pavir.5KG634600, Pavir.5KG638500, Pavir.5KG639600,
Pavir.5KG641100, Pavir.5KG646800, Pavir.5KG655700, Pavir.5KG662200, Pavir.5KG663100, Pavir.5KG663500, Pavir.5KG665000, Pavir.5KG665100, Pavir.5KG667900, Pavir.5KG668300, Pavir.5KG678700, Pavir.5KG679800, Pavir.5KG680900, Pavir.5KG683400, Pavir.5KG692200, Pavir.5KG692300, Pavir.5KG692600, Pavir.5KG694700, Pavir.5KG696700, Pavir.5KG696800, Pavir.5KG698400, Pavir.5KG699000, Pavir.5KG699700, Pavir.5KG699900, Pavir.5KG703200,
Pavir.5KG704500, Pavir.5KG709200, Pavir.5KG709300, Pavir.5KG710600, Pavir.5KG711600, Pavir.5KG713600, Pavir.5KG713700, Pavir.5KG713800, Pavir.5KG715200, Pavir.5KG723000, Pavir.5KG726500, Pavir.5KG726700, Pavir.5KG731100, Pavir.5KG732700, Pavir.5KG741300, Pavir.5KG745600, Pavir.5KG746600, Pavir.5KG748700, Pavir.5KG752600, Pavir.5KG752700, Pavir.5KG754900, Pavir.5KG756100, Pavir.5KG756900, Pavir.5KG757900, Pavir.5KG759200,
Pavir.5KG760300, Pavir.5KG761200, Pavir.5KG764900, Pavir.5KG765300, Pavir.5KG767500, Pavir.5KG768400, Pavir.5KG769700, Pavir.5KG770000, Pavir.5KG772300, Pavir.5KG772800, Pavir.5KG775200, Pavir.5KG777100, Pavir.5KG781900, Pavir.5NG000800, Pavir.5NG000900, Pavir.5NG004600, Pavir.5NG005800, Pavir.5NG007100, Pavir.5NG013600, Pavir.5NG014400, Pavir.5NG015300, Pavir.5NG016300, Pavir.5NG022100, Pavir.5NG025100, Pavir.5NG027200,
Pavir.5NG028300, Pavir.5NG031900, Pavir.5NG033600, Pavir.5NG034500, Pavir.5NG039300, Pavir.5NG042100, Pavir.5NG044900, Pavir.5NG045700, Pavir.5NG047200, Pavir.5NG049200, Pavir.5NG052300, Pavir.5NG052900, Pavir.5NG060400, Pavir.5NG061600, Pavir.5NG062900, Pavir.5NG063200, Pavir.5NG065200, Pavir.5NG068800, Pavir.5NG073000, Pavir.5NG075000, Pavir.5NG075200, Pavir.5NG076500, Pavir.5NG076600, Pavir.5NG077100, Pavir.5NG078000,
Pavir.5NG078300, Pavir.5NG082300, Pavir.5NG089000, Pavir.5NG096500, Pavir.5NG096800, Pavir.5NG104300, Pavir.5NG105700, Pavir.5NG106600, Pavir.5NG107600, Pavir.5NG109200, Pavir.5NG109300, Pavir.5NG110100, Pavir.5NG112300, Pavir.5NG114900, Pavir.5NG119100, Pavir.5NG120500, Pavir.5NG124500, Pavir.5NG126200, Pavir.5NG126800, Pavir.5NG126900, Pavir.5NG127100, Pavir.5NG127200, Pavir.5NG127700, Pavir.5NG128700, Pavir.5NG130800,
Pavir.5NG131600, Pavir.5NG132600, Pavir.5NG136500, Pavir.5NG136600, Pavir.5NG139000, Pavir.5NG140800, Pavir.5NG141500, Pavir.5NG147000, Pavir.5NG147100, Pavir.5NG149800, Pavir.5NG151900, Pavir.5NG152200, Pavir.5NG158600, Pavir.5NG162700, Pavir.5NG164300, Pavir.5NG168000, Pavir.5NG169600, Pavir.5NG174400, Pavir.5NG177300, Pavir.5NG179600, Pavir.5NG186300, Pavir.5NG192400, Pavir.5NG194400, Pavir.5NG194900, Pavir.5NG195800,
Pavir.5NG196500, Pavir.5NG202100, Pavir.5NG202800, Pavir.5NG204100, Pavir.5NG206200, Pavir.5NG210700, Pavir.5NG213200, Pavir.5NG215500, Pavir.5NG215800, Pavir.5NG223900, Pavir.5NG224900, Pavir.5NG226100, Pavir.5NG230000, Pavir.5NG231400, Pavir.5NG231500, Pavir.5NG232700, Pavir.5NG235700, Pavir.5NG241300, Pavir.5NG242600, Pavir.5NG243200, Pavir.5NG244400, Pavir.5NG246200, Pavir.5NG255000, Pavir.5NG256100, Pavir.5NG257700,
Pavir.5NG258000, Pavir.5NG262000, Pavir.5NG263100, Pavir.5NG264400, Pavir.5NG269100, Pavir.5NG269200, Pavir.5NG272300, Pavir.5NG273700, Pavir.5NG280400, Pavir.5NG280600, Pavir.5NG280900, Pavir.5NG282800, Pavir.5NG283400, Pavir.5NG287900, Pavir.5NG288400, Pavir.5NG291900, Pavir.5NG295100, Pavir.5NG296300, Pavir.5NG300000, Pavir.5NG302700, Pavir.5NG303500, Pavir.5NG304700, Pavir.5NG305300, Pavir.5NG309500, Pavir.5NG310800,
Pavir.5NG313100, Pavir.5NG315700, Pavir.5NG318100, Pavir.5NG318600, Pavir.5NG320300, Pavir.5NG322400, Pavir.5NG322600, Pavir.5NG323800, Pavir.5NG325400, Pavir.5NG326100, Pavir.5NG329200, Pavir.5NG329300, Pavir.5NG330200, Pavir.5NG332000, Pavir.5NG333500, Pavir.5NG333600, Pavir.5NG334400, Pavir.5NG343300, Pavir.5NG347000, Pavir.5NG347900, Pavir.5NG348100, Pavir.5NG349600, Pavir.5NG350100, Pavir.5NG355600, Pavir.5NG357200,
Pavir.5NG357800, Pavir.5NG365300, Pavir.5NG366400, Pavir.5NG367600, Pavir.5NG369200, Pavir.5NG369700, Pavir.5NG373700, Pavir.5NG375100, Pavir.5NG378000, Pavir.5NG378400, Pavir.5NG379600, Pavir.5NG380100, Pavir.5NG383000, Pavir.5NG383500, Pavir.5NG391900, Pavir.5NG396900, Pavir.5NG398700, Pavir.5NG401900, Pavir.5NG407600, Pavir.5NG409000, Pavir.5NG413600, Pavir.5NG414200, Pavir.5NG414500, Pavir.5NG414700, Pavir.5NG415200,
Pavir.5NG416100, Pavir.5NG422500, Pavir.5NG423600, Pavir.5NG423700, Pavir.5NG428300, Pavir.5NG430900, Pavir.5NG433900, Pavir.5NG435700, Pavir.5NG436700, Pavir.5NG437700, Pavir.5NG445200, Pavir.5NG449400, Pavir.5NG449500, Pavir.5NG452900, Pavir.5NG453500, Pavir.5NG454000, Pavir.5NG454100, Pavir.5NG454400, Pavir.5NG457100, Pavir.5NG458900, Pavir.5NG463000, Pavir.5NG463700, Pavir.5NG466500, Pavir.5NG469500, Pavir.5NG470800,
Pavir.5NG475400, Pavir.5NG477200, Pavir.5NG478300, Pavir.5NG479400, Pavir.5NG481000, Pavir.5NG485100, Pavir.5NG489600, Pavir.5NG489800, Pavir.5NG494600, Pavir.5NG496400, Pavir.5NG497100, Pavir.5NG509300, Pavir.5NG510300, Pavir.5NG516600, Pavir.5NG519000, Pavir.5NG519200, Pavir.5NG520400, Pavir.5NG520800, Pavir.5NG521000, Pavir.5NG521200, Pavir.5NG522700, Pavir.5NG522900, Pavir.5NG523000, Pavir.5NG524200, Pavir.5NG527100,
Pavir.5NG528300, Pavir.5NG530700, Pavir.5NG530900, Pavir.5NG532500, Pavir.5NG537600, Pavir.5NG537700, Pavir.5NG537800, Pavir.5NG538000, Pavir.5NG538800, Pavir.5NG544000, Pavir.5NG546900, Pavir.5NG549200, Pavir.5NG552400, Pavir.5NG556500, Pavir.5NG557900, Pavir.5NG558300, Pavir.5NG560400, Pavir.5NG568700, Pavir.5NG571000, Pavir.5NG576500, Pavir.5NG577100, Pavir.5NG583300, Pavir.5NG586600, Pavir.5NG588300, Pavir.5NG589000,
Pavir.5NG589100, Pavir.5NG590600, Pavir.5NG594600, Pavir.5NG595100, Pavir.5NG595200, Pavir.5NG595600, Pavir.5NG596000, Pavir.5NG602200, Pavir.5NG609800, Pavir.5NG613900, Pavir.5NG617400, Pavir.5NG618100, Pavir.5NG618900, Pavir.5NG619100, Pavir.5NG620200, Pavir.5NG621400, Pavir.5NG622600, Pavir.5NG623500, Pavir.5NG625600, Pavir.5NG628600, Pavir.5NG629300, Pavir.5NG630900, Pavir.5NG635600, Pavir.5NG635800, Pavir.5NG638200,
Pavir.5NG639900, Pavir.5NG640000, Pavir.5NG640600, Pavir.5NG641500, Pavir.5NG642500, Pavir.5NG643400, Pavir.5NG645400, Pavir.5NG645500, Pavir.5NG648200, Pavir.6KG001700, Pavir.6KG002600, Pavir.6KG005500, Pavir.6KG008200, Pavir.6KG010000, Pavir.6KG014900, Pavir.6KG015000, Pavir.6KG017600, Pavir.6KG018800, Pavir.6KG020600, Pavir.6KG020800, Pavir.6KG022200, Pavir.6KG023500, Pavir.6KG024300, Pavir.6KG025500, Pavir.6KG028300,
Pavir.6KG033700, Pavir.6KG033800, Pavir.6KG035200, Pavir.6KG036400, Pavir.6KG036800, Pavir.6KG037100, Pavir.6KG038500, Pavir.6KG044300, Pavir.6KG048100, Pavir.6KG049800, Pavir.6KG054100, Pavir.6KG054700, Pavir.6KG055900, Pavir.6KG056000, Pavir.6KG057700, Pavir.6KG060600, Pavir.6KG060700, Pavir.6KG061200, Pavir.6KG070300, Pavir.6KG072300, Pavir.6KG073400, Pavir.6KG076400, Pavir.6KG076500, Pavir.6KG079600, Pavir.6KG081100,
Pavir.6KG089300, Pavir.6KG093100, Pavir.6KG096700, Pavir.6KG100300, Pavir.6KG101000, Pavir.6KG101600, Pavir.6KG101900, Pavir.6KG104600, Pavir.6KG109500, Pavir.6KG110200, Pavir.6KG110500, Pavir.6KG111500, Pavir.6KG114600, Pavir.6KG116400, Pavir.6KG125400, Pavir.6KG126600, Pavir.6KG127000, Pavir.6KG130700, Pavir.6KG132500, Pavir.6KG133400, Pavir.6KG134700, Pavir.6KG139600, Pavir.6KG143100, Pavir.6KG145200, Pavir.6KG147000,
Pavir.6KG147200, Pavir.6KG148900, Pavir.6KG152700, Pavir.6KG154000, Pavir.6KG163000, Pavir.6KG166700, Pavir.6KG167400, Pavir.6KG169800, Pavir.6KG171100, Pavir.6KG172800, Pavir.6KG174200, Pavir.6KG176700, Pavir.6KG179600, Pavir.6KG186700, Pavir.6KG190600, Pavir.6KG192100, Pavir.6KG193600, Pavir.6KG195100, Pavir.6KG196800, Pavir.6KG202100, Pavir.6KG206400, Pavir.6KG210600, Pavir.6KG211100, Pavir.6KG212900, Pavir.6KG215500,
Pavir.6KG215600, Pavir.6KG217700, Pavir.6KG227000, Pavir.6KG233900, Pavir.6KG235300, Pavir.6KG238300, Pavir.6KG238400, Pavir.6KG238800, Pavir.6KG240400, Pavir.6KG240900, Pavir.6KG241900, Pavir.6KG242000, Pavir.6KG247600, Pavir.6KG247700, Pavir.6KG248200, Pavir.6KG253500, Pavir.6KG255200, Pavir.6KG256700, Pavir.6KG257200, Pavir.6KG258600, Pavir.6KG260600, Pavir.6KG265700, Pavir.6KG266600, Pavir.6KG268200, Pavir.6KG271300,
Pavir.6KG271500, Pavir.6KG273100, Pavir.6KG273300, Pavir.6KG273600, Pavir.6KG275900, Pavir.6KG276100, Pavir.6KG277900, Pavir.6KG278100, Pavir.6KG278600, Pavir.6KG279000, Pavir.6KG280200, Pavir.6KG280300, Pavir.6KG282900, Pavir.6KG284100, Pavir.6KG285100, Pavir.6KG287200, Pavir.6KG288800, Pavir.6KG291900, Pavir.6KG294800, Pavir.6KG297800, Pavir.6KG300300, Pavir.6KG304000, Pavir.6KG308300, Pavir.6KG308500, Pavir.6KG310300,
Pavir.6KG310400, Pavir.6KG314600, Pavir.6KG315400, Pavir.6KG319500, Pavir.6KG322400, Pavir.6KG323700, Pavir.6KG323900, Pavir.6KG331900, Pavir.6KG334000, Pavir.6KG340500, Pavir.6KG340900, Pavir.6KG342800, Pavir.6KG344300, Pavir.6KG345200, Pavir.6KG352900, Pavir.6KG353900, Pavir.6KG354300, Pavir.6KG355000, Pavir.6KG358700, Pavir.6KG361300, Pavir.6KG362500, Pavir.6KG364100, Pavir.6KG369400, Pavir.6KG369700, Pavir.6KG371300,
Pavir.6KG375900, Pavir.6KG377300, Pavir.6KG378200, Pavir.6KG378600, Pavir.6KG379900, Pavir.6KG381000, Pavir.6KG381200, Pavir.6KG381300, Pavir.6KG381800, Pavir.6KG385200, Pavir.6KG386900, Pavir.6KG388400, Pavir.6KG389900, Pavir.6KG390100, Pavir.6KG392300, Pavir.6KG392400, Pavir.6KG395700, Pavir.6KG396300, Pavir.6KG401400, Pavir.6KG403600, Pavir.6KG407900, Pavir.6KG410300, Pavir.6KG413000, Pavir.6KG415500, Pavir.6KG416000,
Pavir.6NG003500, Pavir.6NG003700, Pavir.6NG010400, Pavir.6NG010900, Pavir.6NG011500, Pavir.6NG014200, Pavir.6NG015200, Pavir.6NG018500, Pavir.6NG022600, Pavir.6NG022800, Pavir.6NG024700, Pavir.6NG025800, Pavir.6NG027300, Pavir.6NG030000, Pavir.6NG030100, Pavir.6NG034200, Pavir.6NG036000, Pavir.6NG040300, Pavir.6NG048200, Pavir.6NG049800, Pavir.6NG051000, Pavir.6NG052100, Pavir.6NG052700, Pavir.6NG052900, Pavir.6NG053000,
Pavir.6NG053500, Pavir.6NG064000, Pavir.6NG066000, Pavir.6NG066400, Pavir.6NG067200, Pavir.6NG068600, Pavir.6NG069000, Pavir.6NG070000, Pavir.6NG078900, Pavir.6NG080200, Pavir.6NG081400, Pavir.6NG082200, Pavir.6NG085000, Pavir.6NG085100, Pavir.6NG086000, Pavir.6NG094000, Pavir.6NG098800, Pavir.6NG099300, Pavir.6NG102000, Pavir.6NG105400, Pavir.6NG108200, Pavir.6NG109700, Pavir.6NG112400, Pavir.6NG123200, Pavir.6NG126000,
Pavir.6NG129500, Pavir.6NG134900, Pavir.6NG136500, Pavir.6NG140200, Pavir.6NG140600, Pavir.6NG143500, Pavir.6NG144500, Pavir.6NG144800, Pavir.6NG147300, Pavir.6NG148500, Pavir.6NG150800, Pavir.6NG151200, Pavir.6NG153800, Pavir.6NG159300, Pavir.6NG160000, Pavir.6NG160100, Pavir.6NG168800, Pavir.6NG169000, Pavir.6NG172400, Pavir.6NG177600, Pavir.6NG179200, Pavir.6NG179600, Pavir.6NG185500, Pavir.6NG185900, Pavir.6NG186300,
Pavir.6NG188800, Pavir.6NG191800, Pavir.6NG194300, Pavir.6NG194400, Pavir.6NG195400, Pavir.6NG200300, Pavir.6NG201800, Pavir.6NG202600, Pavir.6NG206200, Pavir.6NG212100, Pavir.6NG215500, Pavir.6NG220100, Pavir.6NG220400, Pavir.6NG226900, Pavir.6NG227500, Pavir.6NG228400, Pavir.6NG239500, Pavir.6NG240400, Pavir.6NG242300, Pavir.6NG245800, Pavir.6NG252400, Pavir.6NG252700, Pavir.6NG253000, Pavir.6NG254000, Pavir.6NG254300,
Pavir.6NG259100, Pavir.6NG260000, Pavir.6NG261800, Pavir.6NG266800, Pavir.6NG273300, Pavir.6NG275200, Pavir.6NG281600, Pavir.6NG286600, Pavir.6NG286900, Pavir.6NG289100, Pavir.6NG297900, Pavir.6NG300100, Pavir.6NG301400, Pavir.6NG302400, Pavir.6NG304000, Pavir.6NG304700, Pavir.6NG307300, Pavir.6NG309800, Pavir.6NG313700, Pavir.6NG319500, Pavir.6NG319600, Pavir.6NG320200, Pavir.6NG320300, Pavir.6NG322800, Pavir.6NG324400,
Pavir.6NG326600, Pavir.6NG329400, Pavir.6NG333000, Pavir.6NG333300, Pavir.6NG334000, Pavir.6NG336100, Pavir.6NG336700, Pavir.6NG338700, Pavir.6NG341100, Pavir.6NG343600, Pavir.6NG344900, Pavir.6NG346500, Pavir.6NG349000, Pavir.6NG350500, Pavir.6NG350900, Pavir.6NG351900, Pavir.6NG354100, Pavir.6NG354200, Pavir.6NG354300, Pavir.6NG357300, Pavir.6NG361600, Pavir.6NG362000, Pavir.6NG364800, Pavir.6NG368800, Pavir.6NG369200,
Pavir.6NG370400, Pavir.7KG002500, Pavir.7KG005600, Pavir.7KG006200, Pavir.7KG007400, Pavir.7KG008300, Pavir.7KG011200, Pavir.7KG012800, Pavir.7KG012900, Pavir.7KG017500, Pavir.7KG018100, Pavir.7KG022000, Pavir.7KG025000, Pavir.7KG028800, Pavir.7KG034400, Pavir.7KG038000, Pavir.7KG039700, Pavir.7KG043900, Pavir.7KG044600, Pavir.7KG045600, Pavir.7KG049000, Pavir.7KG051400, Pavir.7KG055500, Pavir.7KG058800, Pavir.7KG059300,
Pavir.7KG060000, Pavir.7KG060200, Pavir.7KG068500, Pavir.7KG074200, Pavir.7KG074900, Pavir.7KG077700, Pavir.7KG079300, Pavir.7KG082700, Pavir.7KG083000, Pavir.7KG084800, Pavir.7KG087200, Pavir.7KG090300, Pavir.7KG094600, Pavir.7KG096400, Pavir.7KG103400, Pavir.7KG103800, Pavir.7KG106200, Pavir.7KG109400, Pavir.7KG112000, Pavir.7KG113900, Pavir.7KG114700, Pavir.7KG114900, Pavir.7KG115900, Pavir.7KG117500, Pavir.7KG119200,
Pavir.7KG121700, Pavir.7KG125900, Pavir.7KG127900, Pavir.7KG128400, Pavir.7KG135200, Pavir.7KG136800, Pavir.7KG141600, Pavir.7KG144600, Pavir.7KG145300, Pavir.7KG148400, Pavir.7KG149700, Pavir.7KG158900, Pavir.7KG160400, Pavir.7KG165300, Pavir.7KG166200, Pavir.7KG169400, Pavir.7KG171700, Pavir.7KG172000, Pavir.7KG172400, Pavir.7KG172900, Pavir.7KG173000, Pavir.7KG174200, Pavir.7KG177500, Pavir.7KG177600, Pavir.7KG182200,
Pavir.7KG184100, Pavir.7KG190800, Pavir.7KG193200, Pavir.7KG196800, Pavir.7KG197300, Pavir.7KG200000, Pavir.7KG201500, Pavir.7KG211100, Pavir.7KG213600, Pavir.7KG219600, Pavir.7KG220300, Pavir.7KG221700, Pavir.7KG222000, Pavir.7KG227300, Pavir.7KG228200, Pavir.7KG231000, Pavir.7KG234800, Pavir.7KG238000, Pavir.7KG239300, Pavir.7KG246600, Pavir.7KG248300, Pavir.7KG249700, Pavir.7KG249800, Pavir.7KG250800, Pavir.7KG257400,
Pavir.7KG259800, Pavir.7KG260600, Pavir.7KG261100, Pavir.7KG263300, Pavir.7KG265500, Pavir.7KG267800, Pavir.7KG268000, Pavir.7KG269400, Pavir.7KG271700, Pavir.7KG273700, Pavir.7KG278600, Pavir.7KG279400, Pavir.7KG282000, Pavir.7KG283500, Pavir.7KG283800, Pavir.7KG296300, Pavir.7KG298400, Pavir.7KG302800, Pavir.7KG309400, Pavir.7KG312500, Pavir.7KG314500, Pavir.7KG321200, Pavir.7KG329900, Pavir.7KG335200, Pavir.7KG335700,
Pavir.7KG339900, Pavir.7KG340700, Pavir.7KG341000, Pavir.7KG342000, Pavir.7KG343100, Pavir.7KG354600, Pavir.7KG355500, Pavir.7KG356400, Pavir.7KG356700, Pavir.7KG357700, Pavir.7KG358100, Pavir.7KG360800, Pavir.7KG363500, Pavir.7KG364100, Pavir.7KG366200, Pavir.7KG367500, Pavir.7KG370300, Pavir.7KG381400, Pavir.7KG382900, Pavir.7KG384500, Pavir.7KG385700, Pavir.7KG385900, Pavir.7KG387600, Pavir.7KG387900, Pavir.7KG394400

Regulon: Pavir.9KG081900 targets
